Pathway: Carbon fixation pathways in prokaryotes - Campylobacter iguaniorum
KEGG pathway caj00720
Organism: Campylobacter iguaniorum (Prokaryotes > Bacteria > Campylobacterota > Campylobacter)
Projected from a reference pathway through KEGG orthologs, so not all of it need apply to this organism.
Class: Metabolism > Energy metabolism

Phosphate acetyltransferase-acetate kinase pathway, acetyl-CoA => acetate (module M00579, complete in this genome)
(1) Acetyl-CoA <=> Acetyl phosphate. Acetyl-CoA + Orthophosphate <=> CoA + Acetyl phosphate (R00230, EC 2.3.1.8). Catalysed by phosphate acetyltransferase: pta (CIG1485E_1061).
(2) Acetyl phosphate <=> Acetate. ATP + Acetate <=> ADP + Acetyl phosphate (R00315, EC 2.7.2.1). Catalysed by acetate kinase: ackA (CIG1485E_1062).

Reductive citrate cycle (Arnon-Buchanan cycle) (module M00173, partly present)
(1) Acetyl-CoA => Pyruvate. 2 Reduced ferredoxin + Acetyl-CoA + CO2 + 2 H+ <=> 2 Oxidized ferredoxin + Pyruvate + CoA (R01196, EC 1.2.7.1, 1.2.7.11). Catalysed by 2-oxoglutarate/2-oxoacid ferredoxin oxidoreductase subunit alpha: oorA (CIG1485E_0881); 2-oxoglutarate/2-oxoacid ferredoxin oxidoreductase subunit beta: oorB (CIG1485E_0880); pyruvate-ferredoxin/flavodoxin oxidoreductase: por (CIG1485E_0451). Alternatively: Pyruvate + CoA + Oxidized flavodoxin <=> Acetyl-CoA + CO2 + Reduced flavodoxin (R10866, EC 1.2.8.1). Catalysed by pyruvate-ferredoxin/flavodoxin oxidoreductase: por.
(2) Pyruvate => Phosphoenolpyruvate. Reaction R00199 or R00206. No gene is listed for this step.
(3) Phosphoenolpyruvate => Oxaloacetate. Reaction R00345. No gene is listed for this step.
- Alternative to steps 2-3: Pyruvate => Oxaloacetate. ATP + Pyruvate + HCO3- <=> ADP + Orthophosphate + Oxaloacetate (R00344, EC 6.4.1.1). Catalysed by pyruvate carboxylase subunit A: pycA (CIG1485E_0963); pyruvate carboxylase subunit B: pycB (CIG1485E_1317).
(4) Oxaloacetate => (S)-Malate. (S)-Malate + NAD+ <=> Oxaloacetate + NADH + H+ (R00342, EC 1.1.1.37). Catalysed by malate dehydrogenase: mdh (CIG1485E_0883).
(5) (S)-Malate <=> Fumarate. (S)-Malate <=> Fumarate + H2O (R01082, EC 4.2.1.2). Catalysed by fumarate hydratase, class II: fumC (CIG1485E_1016).
(6) Fumarate <=> Succinate. Quinone + Succinate <=> Hydroquinone + Fumarate (R02164, EC 1.3.5.1). Catalysed by succinate dehydrogenase flavoprotein subunit: frdA (CIG1485E_0523); succinate dehydrogenase iron-sulfur subunit: frdB (CIG1485E_0522); succinate dehydrogenase subunit C: frdC (CIG1485E_0524).
(7) Succinate => Succinyl-CoA. Reaction R00405. No gene is listed for this step.
(8) Succinyl-CoA => 2-Oxoglutarate. 2 Reduced ferredoxin + Succinyl-CoA + CO2 + 2 H+ <=> 2 Oxidized ferredoxin + 2-Oxoglutarate + CoA (R01197, EC 1.2.7.11, 1.2.7.3). Catalysed by 2-oxoglutarate/2-oxoacid ferredoxin oxidoreductase subunit alpha: oorA; 2-oxoglutarate/2-oxoacid ferredoxin oxidoreductase subunit beta: oorB; 2-oxoglutarate ferredoxin oxidoreductase subunit delta: oorD (CIG1485E_0882); 2-oxoglutarate ferredoxin oxidoreductase subunit gamma: oorC (CIG1485E_0879).
(9) 2-Oxoglutarate => Isocitrate. Isocitrate + NADP+ <=> 2-Oxoglutarate + CO2 + NADPH + H+ (R00267, EC 1.1.1.42). Catalysed by isocitrate dehydrogenase: icd (CIG1485E_0884).
(10) Isocitrate => cis-Aconitate. Isocitrate <=> cis-Aconitate + H2O (R01900, EC 4.2.1.3). Catalysed by aconitate hydratase 2 / 2-methylisocitrate dehydratase: acnB (CIG1485E_0902).
(11) cis-Aconitate => Citrate. Citrate <=> cis-Aconitate + H2O (R01325, EC 4.2.1.3). Catalysed by aconitate hydratase 2 / 2-methylisocitrate dehydratase: acnB.
(12) Citrate => (3S)-Citryl-CoA. Reaction R01322. No gene is listed for this step.
(13) (3S)-Citryl-CoA => Oxaloacetate + Acetyl-CoA. Reaction R00354. No gene is listed for this step.

Further reactions
- Acetyl-CoA => Malonyl-CoA. ATP + Acetyl-CoA + HCO3- <=> ADP + Orthophosphate + Malonyl-CoA (R00742, EC 6.4.1.2). Catalysed by acetyl-CoA carboxylase, biotin carboxylase subunit: accC (CIG1485E_1514); acetyl-CoA carboxylase carboxyl transferase subunit alpha: accA (CIG1485E_1375); acetyl-CoA carboxylase carboxyl transferase subunit beta: accD (CIG1485E_0265); acetyl-CoA carboxylase biotin carboxyl carrier protein: accB (CIG1485E_1515).
- 10-Formyltetrahydrofolate => 5,10-Methenyltetrahydrofolate. 5,10-Methenyltetrahydrofolate + H2O <=> 10-Formyltetrahydrofolate + H+ (R01655, EC 3.5.4.9). Catalysed by methylenetetrahydrofolate dehydrogenase (NADP+) / methenyltetrahydrofolate cyclohydrolase: folD (CIG1485E_1215).
- 5,10-Methenyltetrahydrofolate => 5,10-Methylenetetrahydrofolate. 5,10-Methylenetetrahydrofolate + NADP+ <=> 5,10-Methenyltetrahydrofolate + NADPH (R01220, EC 1.5.1.5). Catalysed by methylenetetrahydrofolate dehydrogenase (NADP+) / methenyltetrahydrofolate cyclohydrolase: folD.

Modules complete in this genome
- Phosphate acetyltransferase-acetate kinase pathway, acetyl-CoA => acetate (M00579)
